Lipids in Mucilaginibacter lappiensis ATCC BAA 1855
Subsystem of EMBL GEMs Mucilaginibacter lappiensis ATCC BAA 1855, a genome-scale metabolic model of Mucilaginibacter lappiensis ATCC BAA 1855. It holds 6 reactions and 5 genes.
The model file names no subsystems; reactions are grouped by the subsystem or pathway that their identifiers have in BiGG, VMH, KEGG or MetaCyc, so a group may be only a fragment of its pathway.

1. Acetyl CoA C acyltransferase  decanoyl CoA (ACACT5r_1), EC 2.3.1.16
   Acetyl-CoA + Decanoyl CoA <=> 3-Oxododecanoyl-CoA + CoA  (cytosol)
   Genes: WP_076374158.1

2. Acetyl CoA C acyltransferase  dodecanoyl CoA (ACACT6r_1)
   Acetyl-CoA + Dodecanoyl CoA n C120CoA <=> 3-Oxotetradecanoyl-CoA + CoA  (cytosol)
   Genes: WP_076374158.1

3. Acyl CoA dehydrogenase  2 methylbutnoyl CoA (ACOAD20), EC 1.3.99.2
   O2 + 2 2-Methylbutanoyl-CoA => 2 H2O + 2 Trans-2-Methylbut-2-enoyl-CoA  (cytosol)
   Genes: WP_076374151.1 or WP_076374878.1

4. Acyl CoA dehydrogenase  decanoyl CoA (ACOAD4_1), EC 1.1.1, 1.3.99.3
   NAD+ + Decanoyl CoA <=> Trans-Dec-2-enoyl-CoA + H+ + NADH  (cytosol)
   Genes: WP_076373965.1 or WP_076374878.1

5. Acyl CoA dehydrogenase  dodecanoyl CoA (ACOAD5_1)
   NAD+ + Dodecanoyl CoA n C120CoA <=> H+ + NADH + Trans Dodec 2 enoyl CoA  (cytosol)
   Genes: WP_076373965.1 or WP_076374878.1

6. 3 hydroxyacyl CoA dehydrogenase (HACOADr)
   NAD+ + 3-Hydroxy-2-methylpropanoate => H+ + NADH + S Methylmalonate semialdehyde  (cytosol)
   Genes: WP_076374157.1

Genes: WP_076374158.1, WP_076374151.1, WP_076374878.1, WP_076373965.1, WP_076374157.1